Malonyl-CoA biosynthesis in Azospirillum lipoferum

Class: Lipid metabolism. Proteins placed by automatic annotation (unreviewed entries).

Sub-pathway: malonyl-CoA from acetyl-CoA
Step 1 of 1: biotin carboxylase (EC 6.3.4.14). Genes: accC (FZ942_09260, A0A5A9GSF0)
  N(6)-biotinyl-L-lysyl-[protein] + hydrogencarbonate + ATP = N(6)-carboxybiotinyl-L-lysyl-[protein] + ADP + phosphate + H(+) [RHEA:13501]
Step 1 of 1: acetyl-CoA carboxytransferase (EC 2.1.3.15). Genes: accD (FZ942_29400, A0A5A9GE75), accA (FZ942_02205, A0A5A9GU72)
  N(6)-carboxybiotinyl-L-lysyl-[protein] + acetyl-CoA = N(6)-biotinyl-L-lysyl-[protein] + malonyl-CoA [RHEA:54728]
